Purine salvage in Halorhabdus tiamatea SARL4B

Genome GCF_000470655.1 (Euryarchaeota); 3 of 5 orthologous groups present.

- XapA, Purine nucleoside phosphorylase (COG0005; EC 2.4.2.1): HTIA_RS04355 (WP_008525752.1, 275 aa), HTIA_RS06350 (WP_008526305.1, 287 aa)
  (1) a purine D-ribonucleoside + phosphate = a purine nucleobase + alpha-D-ribose 1-phosphate. (2) a purine 2'-deoxy-D-ribonucleoside + phosphate = a purine nucleobase + 2-deoxy-alpha-D-ribose 1-phosphate
- Apt, Adenine/guanine phosphoribosyltransferases (COG0503; EC 2.4.2.7): HTIA_RS06565 (WP_008526248.1, 248 aa), HTIA_RS13045 (WP_008526739.1, 189 aa)
  AMP + diphosphate = 5-phospho-alpha-D-ribose 1-diphosphate + adenine
- Hpt1, Hypoxanthine phosphoribosyltransferase (COG2236; EC  2.4.2.8;EC 2.4.2.22): HTIA_RS12295 (WP_008527519.1, 231 aa)
  IMP + diphosphate = hypoxanthine + 5-phospho-alpha-D-ribose 1-diphosphate; XMP + diphosphate = xanthine + 5-phospho-alpha-D-ribose 1-diphosphate
Not found in this genome: DeoD (COG0813), HptA (COG0634)
